Fatty acid beta-oxidation in Hyphomicrobium facile

Class: Lipid metabolism. Proteins placed by automatic annotation (unreviewed entries).

Member: long-chain-acyl-CoA dehydrogenase (EC 1.3.8.8); medium-chain acyl-CoA dehydrogenase (EC 1.3.8.7). Genes: SAMN04488557_4122 (A0A1I7NWQ1)
  a long-chain 2,3-saturated fatty acyl-CoA + oxidized [electron-transfer flavoprotein] + H(+) = a long-chain (2E)-enoyl-CoA + reduced [electron-transfer flavoprotein] [RHEA:17721]
  a medium-chain 2,3-saturated fatty acyl-CoA + oxidized [electron-transfer flavoprotein] + H(+) = a medium-chain (2E)-enoyl-CoA + reduced [electron-transfer flavoprotein] [RHEA:14477]
Member: 3-hydroxyacyl-CoA dehydrogenase (EC 1.1.1.35). Genes: SAMN04488557_4121 (A0A1I7NWQ2)
  a (3S)-3-hydroxyacyl-CoA + NAD(+) = a 3-oxoacyl-CoA + NADH + H(+) [RHEA:22432]
